# DNA replication - Microbacterium galbinum
KEGG pathway mgab03030
Organism: Microbacterium galbinum (Prokaryotes > Bacteria > Actinomycetota > Microbacterium)
Derived from the reference map by orthology, which does not show that the pathway is active here.
Only part of this genome's gene assignments is listed here.
Class: Genetic Information Processing > Replication and repair

A complex network of interacting proteins and enzymes is required for DNA replication. Generally, DNA replication follows a multistep enzymatic pathway. At the DNA replication fork, a DNA helicase (DnaB or MCM complex) precedes the DNA synthetic machinery and unwinds the duplex parental DNA in cooperation with the SSB or RPA. On the leading strand, replication occurs continuously in a 5 to 3 direction, whereas on the lagging strand, DNA replication occurs discontinuously by synthesis and joining of short Okazaki fragments. In prokaryotes, the leading strand replication apparatus consists of a DNA polymerase (pol III core), a sliding clamp (beta), and a clamp loader (gamma delta complex). The DNA primase (DnaG) is needed to form RNA primers. Normally, during replication of the lagging-strand DNA template, an RNA primer is removed either by an RNase H or by the 5 to 3 exonuclease activity of DNA pol I, and the DNA ligase joins the Okazaki fragments. In eukaryotes, three DNA polymerases (alpha, delta, and epsilon) have been identified. DNA primase forms a permanent complex with DNA polymerase alpha. PCNA and RFC function as a clamp and a clamp loader. FEN 1 and RNase H1 remove the RNA from the Okazaki fragments and DNA ligase I joins the DNA.

## Genes
ligA (KV396_14000): (GenBank) NAD-dependent DNA ligase LigA [K01972; EC 6.5.1.2]
dnaB (KV396_06295): (GenBank) replicative DNA helicase [K02314; EC 5.6.2.3]
dnaG (KV396_15860): (GenBank) DNA primase [K02316; EC 2.7.7.101]
polA (KV396_14505): (GenBank) DNA polymerase I [K02335; EC 2.7.7.7]
dnaE (KV396_16625): (GenBank) DNA polymerase III subunit alpha [K02337; EC 2.7.7.7]
dnaN (KV396_06530): (GenBank) DNA polymerase III subunit beta [K02338; EC 2.7.7.7]
KV396_16040: DNA polymerase III subunit delta [K02340; EC 2.7.7.7]
KV396_02205: DNA polymerase III subunit delta' [K02341; EC 2.7.7.7]
KV396_11750: 3'-5' exonuclease [K02342; EC 2.7.7.7]
KV396_07940: ribonuclease HI [K03469; EC 3.1.26.4]
KV396_13885: ribonuclease HII [K03470; EC 3.1.26.4]
